Vradi0095s00150 targets
Vigna radiata, PlantRegMap

Method: promoter scan with the factor's binding motif, no further support

Genes with the motif in their promoter (551):
Vradi0007s00150, Vradi0007s00450, Vradi0007s01110, Vradi0007s01610, Vradi0007s02130, Vradi0007s02340, Vradi0023s00890, Vradi0043s00450, Vradi0043s00470, Vradi0043s00750, Vradi0043s00840, Vradi0048s00170, Vradi0048s00270, Vradi0048s00400, Vradi0048s00940, Vradi0051s00090, Vradi0051s00490, Vradi0083s00800, Vradi0083s01140, Vradi0083s01260, Vradi0083s01350, Vradi0086s00410, Vradi0100s00540, Vradi0111s00070, Vradi0111s00340,
Vradi0111s00360, Vradi0122s00250, Vradi0129s00010, Vradi0129s00190, Vradi0129s00260, Vradi0133s00300, Vradi0137s00040, Vradi0146s00010, Vradi0146s00120, Vradi0147s00070, Vradi0160s00010, Vradi0160s00170, Vradi0160s00290, Vradi0160s00300, Vradi0160s00340, Vradi0167s00020, Vradi0167s00140, Vradi0169s00020, Vradi0169s00050, Vradi0169s00200, Vradi0171s00100, Vradi0171s00300, Vradi0179s00180, Vradi0179s00430, Vradi0180s00080,
Vradi0183s00200, Vradi0183s00220, Vradi0184s00070, Vradi0189s00020, Vradi0198s00110, Vradi01g00750, Vradi01g02370, Vradi01g02390, Vradi01g02550, Vradi01g03150, Vradi01g03680, Vradi01g05450, Vradi01g05530, Vradi01g05620, Vradi01g06060, Vradi01g06420, Vradi01g06940, Vradi01g06970, Vradi01g07500, Vradi01g08990, Vradi01g09130, Vradi01g09480, Vradi01g09540, Vradi01g09920, Vradi01g10530,
Vradi01g10590, Vradi01g10870, Vradi01g10990, Vradi01g11330, Vradi01g11830, Vradi01g11870, Vradi01g12360, Vradi01g12950, Vradi01g13110, Vradi01g13210, Vradi01g13350, Vradi01g14080, Vradi01g14220, Vradi01g14240, Vradi01g14580, Vradi01g14590, Vradi0208s00030, Vradi0208s00080, Vradi0214s00080, Vradi0215s00270, Vradi0215s00390, Vradi0221s00060, Vradi0221s00130, Vradi0250s00090, Vradi0251s00090,
Vradi0259s00170, Vradi0270s00030, Vradi0270s00080, Vradi0279s00060, Vradi0283s00110, Vradi0285s00020, Vradi0292s00010, Vradi0297s00060, Vradi02g00050, Vradi02g01010, Vradi02g01370, Vradi02g01750, Vradi02g02520, Vradi02g02670, Vradi02g04380, Vradi02g05280, Vradi02g05480, Vradi02g05720, Vradi02g06250, Vradi02g06680, Vradi02g06810, Vradi02g07140, Vradi02g07470, Vradi02g08720, Vradi02g08770,
Vradi02g09130, Vradi02g09860, Vradi02g10670, Vradi02g10700, Vradi02g11100, Vradi02g11160, Vradi02g11290, Vradi02g11450, Vradi02g11590, Vradi02g12410, Vradi02g12630, Vradi02g12890, Vradi02g12900, Vradi02g12920, Vradi02g13890, Vradi02g13980, Vradi0303s00130, Vradi0304s00050, Vradi0304s00070, Vradi0308s00050, Vradi0323s00030, Vradi0327s00040, Vradi0329s00020, Vradi0338s00070, Vradi0347s00100,
Vradi0350s00040, Vradi0363s00070, Vradi0365s00060, Vradi0384s00040, Vradi0390s00040, Vradi03g00120, Vradi03g00630, Vradi03g01070, Vradi03g01940, Vradi03g02470, Vradi03g02480, Vradi03g02960, Vradi03g03890, Vradi03g04330, Vradi03g04760, Vradi03g04770, Vradi03g05860, Vradi03g07110, Vradi03g07440, Vradi03g07720, Vradi03g07740, Vradi03g09110, Vradi03g09220, Vradi03g10270, Vradi0403s00070,
Vradi0421s00070, Vradi0434s00020, Vradi0437s00010, Vradi04g00590, Vradi04g00870, Vradi04g01980, Vradi04g02280, Vradi04g02820, Vradi04g03930, Vradi04g04330, Vradi04g04360, Vradi04g04430, Vradi04g04940, Vradi04g05370, Vradi04g05760, Vradi04g06540, Vradi04g07010, Vradi04g07320, Vradi04g07510, Vradi04g07920, Vradi04g07990, Vradi04g08050, Vradi04g08960, Vradi04g09100, Vradi04g09350,
Vradi04g09640, Vradi04g09670, Vradi04g09780, Vradi04g10350, Vradi04g10380, Vradi04g11160, Vradi04g11490, Vradi04g11550, Vradi0534s00020, Vradi05g00020, Vradi05g00340, Vradi05g00350, Vradi05g00630, Vradi05g00780, Vradi05g01410, Vradi05g01900, Vradi05g01960, Vradi05g02580, Vradi05g02760, Vradi05g03050, Vradi05g03390, Vradi05g04140, Vradi05g04240, Vradi05g04540, Vradi05g04550,
Vradi05g04690, Vradi05g04760, Vradi05g05750, Vradi05g05840, Vradi05g06060, Vradi05g06330, Vradi05g06340, Vradi05g06420, Vradi05g07070, Vradi05g07450, Vradi05g07550, Vradi05g08360, Vradi05g08410, Vradi05g09390, Vradi05g09520, Vradi05g09590, Vradi05g10690, Vradi05g10850, Vradi05g11180, Vradi05g11800, Vradi05g11830, Vradi05g12600, Vradi05g12930, Vradi05g13510, Vradi05g13530,
Vradi05g13580, Vradi05g14210, Vradi05g14230, Vradi05g14690, Vradi05g15560, Vradi05g16270, Vradi05g16570, Vradi05g16880, Vradi05g17340, Vradi05g17380, Vradi05g18410, Vradi05g19640, Vradi05g20070, Vradi05g20530, Vradi05g20540, Vradi05g20810, Vradi05g21620, Vradi05g22170, Vradi05g23200, Vradi05g23570, Vradi06g00300, Vradi06g00310, Vradi06g00680, Vradi06g00840, Vradi06g02500,
Vradi06g02790, Vradi06g03540, Vradi06g04620, Vradi06g04630, Vradi06g04650, Vradi06g05260, Vradi06g05510, Vradi06g05670, Vradi06g05710, Vradi06g05840, Vradi06g05890, Vradi06g05920, Vradi06g06910, Vradi06g07070, Vradi06g07370, Vradi06g07380, Vradi06g07930, Vradi06g07950, Vradi06g08560, Vradi06g08600, Vradi06g08620, Vradi06g08800, Vradi06g09680, Vradi06g09890, Vradi06g09920,
Vradi06g10000, Vradi06g10090, Vradi06g10360, Vradi06g10600, Vradi06g11110, Vradi06g11370, Vradi06g12170, Vradi06g12760, Vradi06g12800, Vradi06g13250, Vradi06g13450, Vradi06g13480, Vradi06g13570, Vradi06g13810, Vradi06g13880, Vradi06g14370, Vradi06g14650, Vradi06g14770, Vradi06g15890, Vradi06g16240, Vradi06g16650, Vradi0781s00010, Vradi07g00070, Vradi07g00200, Vradi07g00220,
Vradi07g00320, Vradi07g00700, Vradi07g00890, Vradi07g01000, Vradi07g03100, Vradi07g03410, Vradi07g03860, Vradi07g04350, Vradi07g04430, Vradi07g04850, Vradi07g05090, Vradi07g05110, Vradi07g05150, Vradi07g05630, Vradi07g06150, Vradi07g06460, Vradi07g06590, Vradi07g06760, Vradi07g08560, Vradi07g08980, Vradi07g09410, Vradi07g09790, Vradi07g09810, Vradi07g10680, Vradi07g10700,
Vradi07g10940, Vradi07g12020, Vradi07g13690, Vradi07g14070, Vradi07g14580, Vradi07g14920, Vradi07g15270, Vradi07g16020, Vradi07g16690, Vradi07g17160, Vradi07g18210, Vradi07g18370, Vradi07g18630, Vradi07g19220, Vradi07g19480, Vradi07g19830, Vradi07g20080, Vradi07g20100, Vradi07g20630, Vradi07g20990, Vradi07g21020, Vradi07g21040, Vradi07g22180, Vradi07g22780, Vradi07g22900,
Vradi07g23480, Vradi07g23680, Vradi07g23760, Vradi07g24240, Vradi07g24370, Vradi07g24400, Vradi07g24490, Vradi07g24530, Vradi07g24540, Vradi07g24690, Vradi07g25260, Vradi07g25270, Vradi07g25360, Vradi07g25960, Vradi07g26050, Vradi07g26720, Vradi07g27010, Vradi07g28290, Vradi07g28330, Vradi07g28490, Vradi07g28820, Vradi07g29860, Vradi07g29870, Vradi08g00100, Vradi08g00170,
Vradi08g00750, Vradi08g00760, Vradi08g00990, Vradi08g01040, Vradi08g01820, Vradi08g01910, Vradi08g02090, Vradi08g02100, Vradi08g02390, Vradi08g02440, Vradi08g03010, Vradi08g03540, Vradi08g04280, Vradi08g04290, Vradi08g04400, Vradi08g04450, Vradi08g04930, Vradi08g05240, Vradi08g05430, Vradi08g05770, Vradi08g06020, Vradi08g06230, Vradi08g06800, Vradi08g07440, Vradi08g07610,
Vradi08g07680, Vradi08g07690, Vradi08g07830, Vradi08g07940, Vradi08g08140, Vradi08g08190, Vradi08g08500, Vradi08g08560, Vradi08g09050, Vradi08g09570, Vradi08g09790, Vradi08g10390, Vradi08g10560, Vradi08g11030, Vradi08g11100, Vradi08g11250, Vradi08g11440, Vradi08g12530, Vradi08g13550, Vradi08g14020, Vradi08g14210, Vradi08g14270, Vradi08g16150, Vradi08g17960, Vradi08g19020,
Vradi08g19040, Vradi08g19300, Vradi08g20130, Vradi08g20480, Vradi08g21420, Vradi08g21760, Vradi08g22770, Vradi08g23050, Vradi09g00250, Vradi09g00320, Vradi09g00370, Vradi09g00800, Vradi09g01790, Vradi09g02090, Vradi09g02530, Vradi09g03480, Vradi09g03520, Vradi09g03740, Vradi09g04850, Vradi09g05900, Vradi09g06030, Vradi09g06400, Vradi09g06640, Vradi09g07340, Vradi09g07470,
Vradi09g07730, Vradi09g08240, Vradi09g08380, Vradi09g08650, Vradi09g08690, Vradi09g09620, Vradi09g09770, Vradi10g00020, Vradi10g00980, Vradi10g02430, Vradi10g03260, Vradi10g03270, Vradi10g03410, Vradi10g03910, Vradi10g04180, Vradi10g04370, Vradi10g05320, Vradi10g05930, Vradi10g06880, Vradi10g07160, Vradi10g07300, Vradi10g07310, Vradi10g08690, Vradi10g08790, Vradi10g09710,
Vradi10g10080, Vradi10g10290, Vradi10g11100, Vradi10g11190, Vradi10g11300, Vradi10g11420, Vradi10g11470, Vradi10g11740, Vradi10g12330, Vradi10g12450, Vradi10g12570, Vradi10g12850, Vradi10g13240, Vradi10g13360, Vradi1137s00010, Vradi11g00380, Vradi11g00390, Vradi11g00520, Vradi11g01000, Vradi11g01180, Vradi11g01340, Vradi11g01720, Vradi11g02390, Vradi11g02680, Vradi11g02720,
Vradi11g02730, Vradi11g03110, Vradi11g03510, Vradi11g03740, Vradi11g03820, Vradi11g04780, Vradi11g05350, Vradi11g06230, Vradi11g08130, Vradi11g08480, Vradi11g08930, Vradi11g09290, Vradi11g09490, Vradi11g09720, Vradi11g09800, Vradi11g10050, Vradi11g10090, Vradi11g10280, Vradi11g10420, Vradi11g10920, Vradi11g11100, Vradi11g12020, Vradi11g13090, Vradi11g13200, Vradi11g13420,
Vradi1738s00010
